IMP biosynthesis via de novo pathway in Holospora curviuscula

Class: Purine metabolism. Proteins placed by automatic annotation (unreviewed entries).

Sub-pathway: 5-amino-1-(5-phospho-D-ribosyl)imidazole-4-carboxamide from 5-amino-1-(5-phospho-D-ribosyl)imidazole-4-carboxylate
Step 1 of 2: phosphoribosylaminoimidazolesuccinocarboxamide synthase (EC 6.3.2.6). Genes: HCUR_01561 (A0A2S5R6P7)
  5-amino-1-(5-phospho-D-ribosyl)imidazole-4-carboxylate + L-aspartate + ATP = (2S)-2-[5-amino-1-(5-phospho-beta-D-ribosyl)imidazole-4-carboxamido]succinate + ADP + phosphate + 2 H(+) [RHEA:22628]
